One subsystem of EMBL GEMs Trichococcus palustris, a genome-scale metabolic model of Trichococcus palustris: 71 reactions and 40 genes.
The model file names no subsystems; reactions are grouped by the subsystem or pathway that their identifiers have in BiGG, VMH, KEGG or MetaCyc, so a group may be only a fragment of its pathway.

- AMP + ATP <-> 2 ADP in the cytosol. Adenylate kinase (EC 2.7.4.3), encoded by WP_087033332.1.
- Adenosine + ATP -> ADP + AMP + H+ in the cytosol. Adenosine kinase (EC 2.7.1.74), encoded by WP_087029589.1.
- ATP + H+ + H2O -> ITP + Ammonium in the cytosol. ATP amine hydrolysis (spontaneous) (EC 3.5.4.18), spontaneous (no gene).
- H2O + ITP -> H+ + IDP + Phosphate in the cytosol. Nucleoside-triphosphatase (ITP) (EC 3.6.1.5), encoded by WP_087030487.1 or WP_087033913.1.
- H2O + ITP -> H+ + IMP + Diphosphate in the cytosol. Nucleoside triphosphate pyrophosphorylase (itp) (EC 3.6.1.8), encoded by WP_087032022.1 or WP_087033181.1.
- Cytidine + H+ + H2O -> Ammonium + Uridine in the cytosol. Cytidine deaminase (EC 3.5.4.5), encoded by WP_087030024.1.
- Phosphate + Uridine <-> Alpha-D-Ribose 1-phosphate + Uracil in the cytosol. Pyrimidine-nucleoside phosphorylase (uracil) (EC 2.4.2.3), encoded by WP_087029791.1 or WP_087033722.1.
- Adenosine + Phosphate <-> Adenine + Alpha-D-Ribose 1-phosphate in the cytosol. Purine-nucleoside phosphorylase (Adenosine) (EC 2.4.2.1), encoded by WP_087030747.1 or WP_087031144.1.
- Adenine + H+ + H2O -> Hypoxanthine + Ammonium in the cytosol. Adenine deaminase (EC 3.5.4.2), encoded by WP_087032377.1.
- Hypoxanthine + 5-Phospho-alpha-D-ribose 1-diphosphate -> IMP + Diphosphate in the cytosol. Hypoxanthine phosphoribosyltransferase (Hypoxanthine) (EC 2.4.2.8), encoded by WP_087033185.1.
- Inosine + Phosphate <-> Hypoxanthine + Alpha-D-Ribose 1-phosphate in the cytosol. Purine-nucleoside phosphorylase (Inosine) (EC 2.4.2.15), encoded by WP_087030747.1 or WP_087031144.1.
- Deoxyinosine + Phosphate <-> 2-Deoxy-D-ribose 1-phosphate + Hypoxanthine in the cytosol. Purine-nucleoside phosphorylase (Deoxyinosine) (EC 2.4.2.4), encoded by WP_087030747.1 or WP_087031144.1.
- Deoxyuridine + Phosphate <-> 2-Deoxy-D-ribose 1-phosphate + Uracil in the cytosol. Deoxyuridine phosphorylase (EC 2.4.2.4), encoded by WP_087029791.1 or WP_087030747.1.
- Deoxyadenosine + Phosphate <-> 2-Deoxy-D-ribose 1-phosphate + Adenine in the cytosol. Purine-nucleoside phosphorylase (Deoxyadenosine) (EC 2.4.2.1), encoded by WP_087030747.1 or WP_087031144.1.
- Deoxyguanosine + Phosphate <-> 2-Deoxy-D-ribose 1-phosphate + Guanine in the cytosol. Purine-nucleoside phosphorylase (Deoxyguanosine) (EC 2.4.2.4), encoded by WP_087030747.1 or WP_087031144.1.
- Phosphate + Thymidine <-> 2-Deoxy-D-ribose 1-phosphate + Thymine in the cytosol. Thymidine phosphorylase (EC 2.4.2.4), encoded by WP_087029791.1.
- Guanine + 5-Phospho-alpha-D-ribose 1-diphosphate -> GMP + Diphosphate in the cytosol. Guanine phosphoribosyltransferase (EC 2.4.2.8), encoded by WP_087032117.1 or WP_087033174.1 or WP_087033185.1.
- ATP + GMP <-> ADP + GDP in the cytosol. Guanylate kinase (GMP:ATP) (EC 2.7.4.8), encoded by WP_087030471.1 or WP_087033243.1.
- Guanosine + Phosphate <-> Guanine + Alpha-D-Ribose 1-phosphate in the cytosol. Purine-nucleoside phosphorylase (Guanosine) (EC 2.4.2.15), encoded by WP_087030747.1 or WP_087031144.1.
- Phosphate + Xanthosine <-> Alpha-D-Ribose 1-phosphate + Xanthine in the cytosol. Purine-nucleoside phosphorylase (Xanthosine) (EC 2.4.2.1), encoded by WP_087030747.1 or WP_087031144.1.
- 5-Phospho-alpha-D-ribose 1-diphosphate + Xanthine -> Diphosphate + Xanthosine 5'-phosphate in the cytosol. Xanthine phosphoribosyltransferase (EC 2.4.2.8), encoded by WP_087033174.1 or WP_087033407.1.
- Adenine + 5-Phospho-alpha-D-ribose 1-diphosphate -> AMP + Diphosphate in the cytosol. Adenine phosphoribosyltransferase (EC 2.4.2.8), encoded by WP_087032117.1 or WP_087033174.1.
- 5-Phospho-alpha-D-ribose 1-diphosphate + Uracil -> Diphosphate + UMP in the cytosol. Uracil phosphoribosyltransferase (EC 2.4.2.9), encoded by WP_087030100.1 or WP_087031447.1.
- H2O + UMP -> Phosphate + Uridine in the cytosol. 5'-nucleotidase (UMP) (EC 3.1.3.5), encoded by WP_087033433.1.
- ATP + Uridine -> ADP + H+ + UMP in the cytosol. Uridine kinase  ATPUridine (EC 2.7.1.48), encoded by WP_087031657.1 or WP_087033420.1 or WP_087033938.1.
- ATP + UMP <-> ADP + UDP in the cytosol. UMP kinase (EC 2.7.4.4), encoded by WP_087031019.1 or WP_087031776.1.
- GTP + Uridine -> GDP + H+ + UMP in the cytosol. Uridine kinase (GTP:Uridine) (EC 2.7.1.48), encoded by WP_087031657.1 or WP_087033420.1 or WP_087033938.1.
- ATP + Cytidine -> ADP + CMP + H+ in the cytosol. ATP:cytidine 5'-phosphotransferase (EC 2.7.1.48), encoded by WP_087033420.1.
- Cytidine + GTP -> CMP + GDP + H+ in the cytosol. Cytidine kinase (GTP) (EC 2.7.1.48), encoded by WP_087031657.1 or WP_087033420.1 or WP_087033938.1.
- ATP + CMP <-> ADP + CDP in the cytosol. Cytidylate kinase (CMP) (EC 2.7.4.25), encoded by WP_087031019.1.
- CDP + Reduced thioredoxin -> DCDP + H2O + Oxidized thioredoxin in the cytosol. Ribonucleoside-diphosphate reductase (CDP) (EC 1.17.4.1), encoded by WP_087032031.1 or WP_087033994.1 or (WP_087029718.1 and WP_087029721.1).
- ATP + DCMP <-> ADP + DCDP in the cytosol. Cytidylate kinase (dCMP) (EC 2.7.4.25), encoded by WP_087031019.1.
- Deoxycytidine + H+ + H2O -> Deoxyuridine + Ammonium in the cytosol. Deoxycytidine deaminase (EC 3.5.4.5), encoded by WP_087030024.1.
- ATP + Deoxyuridine -> ADP + DUMP + H+ in the cytosol. Deoxyuridine kinase (ATP:Deoxyuridine) (EC 2.7.1.21), encoded by WP_087030930.1.
- DUMP + H2O -> Deoxyuridine + Phosphate in the cytosol. 5'-nucleotidase (dUMP) (EC 3.1.3.89), encoded by WP_087033433.1.
- DUMP + 5,10-Methylenetetrahydrofolate -> 7,8-Dihydrofolate + DTMP in the cytosol. Thymidylate synthase (EC 2.1.1.45), encoded by WP_087031130.1.
- ATP + DTMP <-> ADP + DTDP in the cytosol. DTMP kinase (EC 2.7.4.9), encoded by WP_087033306.1.
- ATP + DTDP <-> ADP + DTTP in the cytosol. Nucleoside-diphosphate kinase (ATP:dTDP) (EC 2.7.4.6), no gene assigned.
- DTTP + H2O -> DTMP + H+ + Diphosphate in the cytosol. Nucleoside triphosphate pyrophosphorylase (dttp) (EC 3.6.1.19), encoded by WP_087032081.1 or WP_087033181.1.
- DTMP + H2O -> Phosphate + Thymidine in the cytosol. 5'-nucleotidase (dTMP) (EC 3.1.3.89), encoded by WP_087033433.1.
- ATP + Thymidine -> ADP + DTMP + H+ in the cytosol. Thymidine kinase (ATP:thymidine) (EC 2.7.1.21), encoded by WP_087030930.1.
- ATP + DUMP <-> ADP + DUDP in the cytosol. Uridylate kinase (dUMP) (EC 2.7.4.9), encoded by WP_087031019.1 or WP_087031776.1 or WP_087033306.1.
- GTP + H+ + H2O -> Ammonium + XTP in the cytosol. GTP amine hydrolysis (spontaneous), spontaneous (no gene).
- H2O + XTP -> H+ + Diphosphate + Xanthosine 5'-phosphate in the cytosol. Nucleoside triphosphate pyrophosphorylase (xtp) (EC 3.6.1.66), encoded by WP_087032022.1.
- ATP + GDP <-> ADP + GTP in the cytosol. Nucleoside-diphosphate kinase (ATP:GDP) (EC 2.7.4.6), no gene assigned.
- ATP + UDP <-> ADP + UTP in the cytosol. Nucleoside-diphosphate kinase (ATP:UDP) (EC 2.7.4.6), no gene assigned.
- H2O + UTP -> H+ + Diphosphate + UMP in the cytosol. Nucleoside triphosphate pyrophosphorylase (utp) (EC 3.6.1.8), encoded by WP_087032081.1 or WP_087033181.1.
- Reduced thioredoxin + UTP -> DUTP + H2O + Oxidized thioredoxin in the cytosol. Ribonucleoside triphosphate reductase  UTP (EC 1.17.4.2), encoded by WP_087034060.1.
- DUTP + H2O -> DUMP + H+ + Diphosphate in the cytosol. DUTP diphosphatase (EC 3.6.1.23), encoded by WP_087032081.1 or WP_087034067.1.
- ATP + H+ + Nicotinate D-ribonucleotide <-> Deamino-NAD+ + Diphosphate in the cytosol. Nicotinate-nucleotide adenylyltransferase (EC 2.7.7.18), encoded by WP_087033347.1.
- GTP + H2O -> GDP + H+ + Phosphate in the cytosol. Nucleoside-triphosphatase (GTP) (EC 3.6.5.6), encoded by WP_087030487.1 or WP_087033913.1.
- CTP + H2O -> CDP + H+ + Phosphate in the cytosol. Nucleoside-triphosphatase (CTP) (EC 3.6.1.5), encoded by WP_087030487.1 or WP_087033913.1.
- GTP + H2O -> GMP + H+ + Diphosphate in the cytosol. Nucleoside triphosphate pyrophosphorylase (gtp) (EC 3.6.1.8), encoded by WP_087032081.1 or WP_087033181.1.
- CTP + H2O -> CMP + H+ + Diphosphate in the cytosol. Nucleoside triphosphate pyrophosphorylase (ctp) (EC 3.6.1.8), encoded by WP_087030040.1 or WP_087032081.1 or WP_087032753.1 or WP_087033181.1.
- ATP + H2O -> AMP + H+ + Diphosphate in the cytosol. Nucleoside triphosphate pyrophosphorylase (atp) (EC 3.6.1.8), encoded by WP_087032081.1 or WP_087033181.1.
- GDP + H+ + Phosphoenolpyruvate -> GTP + Pyruvate in the cytosol. Pyruvate kinase(3) (EC 2.7.1.40), no gene assigned.
- ADP + Reduced thioredoxin -> DADP + H2O + Oxidized thioredoxin in the cytosol. Ribonucleoside-diphosphate reductase (ADP) (EC 1.17.4.1), encoded by WP_087032031.1 or WP_087033994.1.
- ATP + DAMP <-> ADP + DADP in the cytosol. Deoxyadenylate kinase (EC 2.7.4.3), encoded by WP_087031040.1 or WP_087033332.1.
- GDP + Reduced thioredoxin -> DGDP + H2O + Oxidized thioredoxin in the cytosol. Ribonucleoside-diphosphate reductase (GDP) (EC 1.17.4.1), encoded by WP_087032031.1 or WP_087033994.1 or (WP_087029718.1 and WP_087029721.1).
- ATP + DGMP <-> ADP + DGDP in the cytosol. Deoxyguanylate kinase (dGMP:ATP) (EC 2.7.4.8), encoded by WP_087030471.1 or WP_087033243.1.
- Reduced thioredoxin + UDP -> DUDP + H2O + Oxidized thioredoxin in the cytosol. Ribonucleoside-diphosphate reductase (UDP) (EC 1.17.4.1), encoded by WP_087032031.1 or WP_087033994.1.
- ATP + Reduced thioredoxin -> DATP + H2O + Oxidized thioredoxin in the cytosol. Ribonucleoside triphosphate reductase  ATP (EC 1.17.4.2), encoded by WP_087034060.1.
- DATP + H+ + H2O -> DITP + Ammonium in the cytosol. DATP amine hydrolysis (spontaneous), spontaneous (no gene).
- DITP + H2O -> DIMP + H+ + Diphosphate in the cytosol. Nucleoside triphosphate pyrophosphorylase (ditp) (EC 3.6.1.66), encoded by WP_087032022.1 or WP_087033181.1.
- DIMP + H2O -> Deoxyinosine + Phosphate in the cytosol. 5'-nucleotidase (dIMP), no gene assigned.
- DATP + H2O -> DAMP + H+ + Diphosphate in the cytosol. Nucleoside triphosphate pyrophosphorylase (datp) (EC 3.6.1.19), encoded by WP_087032081.1 or WP_087033181.1.
- GTP + Reduced thioredoxin -> DGTP + H2O + Oxidized thioredoxin in the cytosol. Ribonucleoside triphosphate reductase  GTP (EC 1.17.4.2), encoded by WP_087034060.1.
- DGTP + H2O -> DGMP + H+ + Diphosphate in the cytosol. Nucleoside triphosphate pyrophosphorylase (dgtp) (EC 3.6.1.19), encoded by WP_087032081.1 or WP_087033181.1.
- DGMP + H2O -> Deoxyguanosine + Phosphate in the cytosol. 5'-nucleotidase (dGMP) (EC 3.1.3.89), no gene assigned.
- CTP + Reduced thioredoxin -> DCTP + H2O + Oxidized thioredoxin in the cytosol. Ribonucleoside triphosphate reductase  CTP (EC 1.17.4.2), encoded by WP_087034060.1.
- DCTP + H2O -> DCMP + H+ + Diphosphate in the cytosol. Nucleoside triphosphate pyrophosphorylase (dctp) (EC 3.6.1.65), encoded by WP_087030040.1 or WP_087032081.1 or WP_087032753.1 or WP_087033181.1.

Genes: WP_087032377.1, WP_087033332.1, WP_087029589.1, WP_087032117.1, WP_087033174.1, WP_087030024.1, WP_087033420.1, WP_087031657.1, WP_087033938.1, WP_087031019.1, WP_087031040.1, WP_087030471.1, WP_087033243.1, WP_087033306.1, WP_087030930.1, WP_087029791.1, WP_087030747.1, WP_087032081.1, WP_087034067.1, WP_087033185.1, WP_087033347.1, WP_087033433.1, WP_087030487.1, WP_087033913.1, WP_087033181.1, WP_087032022.1, WP_087030040.1, WP_087032753.1, WP_087031144.1, WP_087033722.1, WP_087032031.1, WP_087033994.1, WP_087029718.1, WP_087029721.1, WP_087034060.1, WP_087031130.1, WP_087031776.1, WP_087030100.1, WP_087031447.1, WP_087033407.1

Subsystem: Nucleotide Salvage Pathway